L-arginine biosynthesis in Cercospora berteroae

Class: Amino-acid biosynthesis. Proteins placed by automatic annotation (unreviewed entries).

Sub-pathway: L-arginine from L-ornithine and carbamoyl phosphate
Step 3 of 3: argininosuccinate lyase (EC 4.3.2.1). Genes: CBER1_08345 (A0A2S6CFE7)
  2-(N(omega)-L-arginino)succinate = fumarate + L-arginine [RHEA:24020]

Sub-pathway: N(2)-acetyl-L-ornithine from L-glutamate
Step 1 of 4: amino-acid N-acetyltransferase (EC 2.3.1.1). Genes: CBER1_10906 (A0A2S6CGA7)
  L-glutamate + acetyl-CoA = N-acetyl-L-glutamate + CoA + H(+) [RHEA:24292]
Step 1 of 4: amino-acid N-acetyltransferase (EC 2.3.1.1); glutamate N-acetyltransferase (EC 2.3.1.35). Genes: CBER1_06903 (A0A2S6CI07)
  L-glutamate + acetyl-CoA = N-acetyl-L-glutamate + CoA + H(+) [RHEA:24292]
  N(2)-acetyl-L-ornithine + L-glutamate = N-acetyl-L-glutamate + L-ornithine [RHEA:15349]
Step 2 of 4: acetylglutamate kinase (EC 2.7.2.8). Genes: CBER1_00266 (A0A2S6C116)
  N-acetyl-L-glutamate + ATP = N-acetyl-L-glutamyl 5-phosphate + ADP [RHEA:14629]

Not placed at a step:
Other members. Genes: CBER1_01074 (A0A2S6C348), CBER1_03209 (A0A2S6CLB3)
